Organism: Mycolicibacterium neoaurum VKM Ac-1815D. Proteins placed by automatic annotation (unreviewed entries).

Sub-pathway: L-serine from 3-phospho-D-glycerate
Step 1 of 3: phosphoglycerate dehydrogenase (EC 1.1.1.95); 2-oxoglutarate reductase (EC 1.1.1.399). Genes: D174_10635 (V5XAH5)
  (2R)-3-phosphoglycerate + NAD(+) = 3-phosphooxypyruvate + NADH + H(+) [RHEA:12641]
  (R)-2-hydroxyglutarate + NAD(+) = 2-oxoglutarate + NADH + H(+) [RHEA:49612]
Step 2 of 3: phosphoserine transaminase (EC 2.6.1.52). Genes: serC (D174_23125, V5XHV5)
  O-phospho-L-serine + 2-oxoglutarate = 3-phosphooxypyruvate + L-glutamate [RHEA:14329]
  4-(phosphooxy)-L-threonine + 2-oxoglutarate = (R)-3-hydroxy-2-oxo-4-phosphooxybutanoate + L-glutamate [RHEA:16573]
Step 3 of 3: phosphoserine phosphatase (EC 3.1.3.3). Genes: D174_10390 (V5XAU4)
  O-phospho-L-serine + H2O = L-serine + phosphate [RHEA:21208]
  O-phospho-D-serine + H2O = D-serine + phosphate [RHEA:24873]

Pathway: L-serine biosynthesis (amino-acid biosynthesis) in Mycolicibacterium neoaurum VKM Ac-1815D.
